# Vesicle trafficking > exocytic trafficking > Exocyst complex > component EXO70

Organism: Beta vulgaris subsp. vulgaris
Source: MapMan bin assignment (MapMan store resource 534)

Genes assigned to this bin (12):
bv6_150180_ytea, bv7_158180_jsqu, bv2_039670_urem, bv4_097560_xwqq, bv7_177700_dygi, bv3_055440_cwjs, bv5_110310_ihzd, bv7_169730_ugpd, bv6_150200_jgri, bv7_174970_qoci, bv5_123590_kfik, bv7_174720_jsty

Identifier: 22.4.1.1
Parent bin: Vesicle trafficking > exocytic trafficking > Exocyst complex
